# Protein modification > glycosylation > N-linked glycosylation > complex N-glycan maturation > class-I glucosidase I

Organism: Arabidopsis thaliana
Source: MapMan bin assignment (MapMan store resource 532)

Genes assigned to this bin (2):
- AT1G24320 (Six-hairpin glycosidases superfamily protein)
- GCS1 (glucosidase 1)

Identifier: 18.1.1.6.1
Parent bin: Protein modification > glycosylation > N-linked glycosylation > complex N-glycan maturation
